7,8-dihydroneopterin triphosphate biosynthesis in Qipengyuania soli

Class: Cofactor biosynthesis. Proteins placed by automatic annotation (unreviewed entries).

Sub-pathway: 7,8-dihydroneopterin triphosphate from GTP
Step 1 of 1: GTP cyclohydrolase I (EC 3.5.4.16). Genes: folE (IRL76_04385, A0A7S8F608)
  GTP + H2O = 7,8-dihydroneopterin 3'-triphosphate + formate + H(+) [RHEA:17473]
